# Flagellar assembly - Mannheimia bovis
KEGG pathway mbos02040
Organism: Mannheimia bovis (Prokaryotes > Bacteria > other Gammaproteobacteria > Mannheimia)
The steps and any description are KEGG's general ones. This genome's genes are matched to them by orthology.
Class: Cellular Processes > Cell motility

Genes:
* ICJ55_00855: amino acid ABC transporter substrate-binding protein [K02424]
* rpoD (ICJ55_01140): RNA polymerase sigma factor RpoD [K03086]
